Pentose phosphate pathway in Candidatus Tokpelaia hoelldoblerii

Genome GCA_002005325.1 (Alphaproteobacteria); 5 of 8 orthologous groups present.

- Pgl, 6-phosphogluconolactonase (COG0363; EC 3.1.1.31): BHV28_14320 (AQS42115.1, 269 aa)
  6-phospho-D-glucono-1,5-lactone + H2O = 6-phospho-D-gluconate + H(+)
- Rpe, Ribulose-5-phosphate 3-epimerase (COG0036; EC 5.1.3.1): BHV28_10770 (AQS41766.1, 224 aa)
  D-ribulose 5-phosphate = D-xylulose 5-phosphate
- RpiB, Ribose 5-phosphate isomerase B (COG0698; EC 5.3.1.6): BHV28_06370 (AQS41340.1, 146 aa)
  aldehydo-D-ribose 5-phosphate = D-ribulose 5-phosphate
- TktA, Transketolase (COG0021; EC 2.2.1.1): BHV28_02650 (AQS40987.1, 670 aa)
  D-sedoheptulose 7-phosphate + D-glyceraldehyde 3-phosphate = aldehydo-D-ribose 5-phosphate + D-xylulose 5-phosphate
- TalB, Transaldolase (COG0176; EC 2.2.1.2): BHV28_03270 (AQS41043.1, 217 aa)
  D-sedoheptulose 7-phosphate + D-glyceraldehyde 3-phosphate = D-erythrose 4-phosphate + beta-D-fructose 6-phosphate
Not found in this genome: Zwf (COG0364), Gnd (COG0362), RpiA (COG0120)
